Organism: Chlamydomonas reinhardtii
Source: MapMan bin assignment (PLAZA 5.0)

Adenine phosphoribosyltransferase (1):
- CHLRE_17g704850v5 (adenine phosphoribosyltransferase)

Hypoxanthine/guanine phosphoribosyltransferase (2):
CHLRE_17g708100v5 CHLRE_08g358900v5

Adenosine kinase (1):
CHLRE_03g204601v5

MapMan bin: Nucleotide metabolism > purines > salvage pathway
Identifier: 6.1.3
Parent bin: Nucleotide metabolism > purines
Child terms with annotated genes: Nucleotide metabolism > purines > salvage pathway > adenine phosphoribosyltransferase (1); Nucleotide metabolism > purines > salvage pathway > hypoxanthine/guanine phosphoribosyltransferase (2); Nucleotide metabolism > purines > salvage pathway > adenosine kinase (1)
